Organism: Aquaspirillum LM1, genome GCF_002002905.1 (Betaproteobacteria); 2 of 3 orthologous groups of one pathway present.

- LipA, Lipoate synthase (COG0320; EC 2.8.1.8): BXU06_RS07115 (WP_077298157.1, 317 aa)
- LipB, Lipoate-protein ligase B (COG0321; EC 2.3.1.181): BXU06_RS07120 (WP_256364073.1, 221 aa)
Not found in this genome: LplA (COG0095)

Pathway or system: Lipoate biosynthesis.
